Abscisic acid homeostasis

Organism: Oryza punctata
Source: Plant Reactome R-OPU-9608520; GO: abscisic acid homeostasis (GO:1902265)

Inferred computationally, by protein orthology, from the curated rice pathway; names of forms and residue numbers follow that pathway's proteins.

Parent pathway: Hormone signaling, transport, and metabolism
Child pathways:
- Abscisic acid biosynthesis

Participating genes (sub-pathways included) (6): OPUNC03G25060, OPUNC03G33900, OPUNC03G35560, OPUNC07G03400, OPUNC07G09440, OPUNC12G17150